Gluconeogenesis in Candidatus Fonsibacter ubiquis LSUCC0530

Genome GCF_002688585.1 (Alphaproteobacteria); 2 of 6 orthologous groups present.

- PpsA, Phosphoenolpyruvate synthase/pyruvate phosphate dikinase (COG0574; EC 2.7.9.1;EC 2.7.9.2): CR143_RS03995 (WP_099340545.1, 888 aa)
- SuhB, Archaeal fructose-1,6-bisphosphatase (COG0483; EC 3.1.3.11): CR143_RS01430 (WP_099340072.1, 260 aa)
Not found in this genome: PckA (COG1866), PckG (COG1274), Fbp (COG0158), FbpC (COG3855)
